MapMan bin: RNA biosynthesis > RNA polymerase II-dependent transcription > transcription elongation > PAF1C transcription initiation and elongation complex > component VIP5/RTF1
Species: Oryza alta
Database: MapMan bin assignment (PLAZA 5.0)
Identifier: 15.3.5.1.3
Parent bin: RNA biosynthesis > RNA polymerase II-dependent transcription > transcription elongation > PAF1C transcription initiation and elongation complex

Genes assigned to this bin (2):
- GWHGAZTO015317
- GWHGAZTO067201
